Heme O biosynthesis in Thermocladium modestius

Class: Porphyrin-containing compound metabolism. Proteins placed by automatic annotation (unreviewed entries).

Sub-pathway: heme O from protoheme
Step 1 of 1: heme o synthase (EC 2.5.1.141). Genes: ubiA (GCM10007981_06500, A0A830GT74)
  heme b + (2E,6E)-farnesyl diphosphate + H2O = Fe(II)-heme o + diphosphate [RHEA:28070]
